Lipoprotein biosynthesis (signal peptide cleavage) in Thorsellia anophelis DSM 18579

Class: Protein modification. Proteins placed by automatic annotation (unreviewed entries).

Other members. Genes: lspA (SAMN02583745_00087, A0A1H9Y7X5)
